# Lipoic acid metabolism - Marinithermus hydrothermalis
KEGG pathway mhd00785
Organism: Marinithermus hydrothermalis (Prokaryotes > Bacteria > Deinococcota > Marinithermus)
Projected from a reference pathway through KEGG orthologs, so not all of it need apply to this organism.
Class: Metabolism > Metabolism of cofactors and vitamins

Pyruvate oxidation, pyruvate => acetyl-CoA (module M00307, complete in this genome)
(1) Pyruvate + Thiamin diphosphate => 2-(alpha-Hydroxyethyl)thiamine diphosphate. Pyruvate + Thiamin diphosphate <=> 2-(alpha-Hydroxyethyl)thiamine diphosphate + CO2 (R00014, EC 1.2.4.1). Catalysed by pyruvate dehydrogenase E1 component subunit alpha: Marky_1234; pyruvate dehydrogenase E1 component subunit beta: Marky_1235; pyruvate dehydrogenase E1 component: Marky_0617.
(2) 2-(alpha-Hydroxyethyl)thiamine diphosphate + Enzyme N6-(lipoyl)lysine <=> [Dihydrolipoyllysine-residue acetyltransferase] S-acetyldihydrolipoyllysine + Thiamin diphosphate (R03270, EC 1.2.4.1). Catalysed by pyruvate dehydrogenase E1 component subunit alpha: Marky_1234; pyruvate dehydrogenase E1 component subunit beta: Marky_1235; pyruvate dehydrogenase E1 component: Marky_0617.
(3) [Dihydrolipoyllysine-residue acetyltransferase] S-acetyldihydrolipoyllysine => Acetyl-CoA + Enzyme N6-(dihydrolipoyl)lysine. Acetyl-CoA + Enzyme N6-(dihydrolipoyl)lysine <=> CoA + [Dihydrolipoyllysine-residue acetyltransferase] S-acetyldihydrolipoyllysine (R02569, EC 2.3.1.12). Catalysed by pyruvate dehydrogenase E2 component (dihydrolipoyllysine-residue acetyltransferase): Marky_0618.
- Alternative to steps 1-3: Pyruvate => Acetyl-CoA. Pyruvate + CoA + NAD+ <=> Acetyl-CoA + CO2 + NADH + H+ (R00209, EC 1.2.1.104). Catalysed by pyruvate dehydrogenase E1 component subunit alpha: Marky_1234; pyruvate dehydrogenase E1 component subunit beta: Marky_1235; pyruvate dehydrogenase E1 component: Marky_0617; dihydrolipoyl dehydrogenase: Marky_0707, Marky_1857; pyruvate dehydrogenase E2 component (dihydrolipoyllysine-residue acetyltransferase): Marky_0618.
(4) Enzyme N6-(dihydrolipoyl)lysine <=> Enzyme N6-(lipoyl)lysine. Enzyme N6-(dihydrolipoyl)lysine + NAD+ <=> Enzyme N6-(lipoyl)lysine + NADH + H+ (R07618, EC 1.8.1.4). Catalysed by dihydrolipoyl dehydrogenase: Marky_0707, Marky_1857.

Lipoic acid biosynthesis, plants and bacteria, octanoyl-ACP => dihydrolipoyl-E2/H (module M00881, complete in this genome)
(1) Octanoyl-[acp] => [Lipoyl-carrier protein E2]-N6-octanoyl-L-lysine. Octanoyl-[acp] + Lipoyl-carrier protein E2 <=> [Lipoyl-carrier protein E2]-N6-octanoyl-L-lysine + Acyl-carrier protein (R12427, EC 2.3.1.181). Catalysed by lipoyl(octanoyl) transferase: Marky_0695.
(2) [Lipoyl-carrier protein E2]-N6-octanoyl-L-lysine => Enzyme N6-(dihydrolipoyl)lysine. [Lipoyl-carrier protein E2]-N6-octanoyl-L-lysine + [Fe-S] cluster scaffold protein carrying a [4Fe-4S]2+ cluster + 2 S-Adenosyl-L-methionine + 2 Reduced [2Fe-2S] ferredoxin + 8 H+ <=> Enzyme N6-(dihydrolipoyl)lysine + [Fe-S] cluster scaffold protein + 2 Hydrogen sulfide + 4 Fe2+ + 2 L-Methionine + 2 5'-Deoxyadenosine + 2 Oxidized [2Fe-2S] ferredoxin (R12423, EC 2.8.1.8). Catalysed by lipoyl synthase: Marky_0694.
(3) From the substrate of step 1: Octanoyl-[acp] => [Glycine cleavage system H]-N6-octanoyl-L-lysine. Octanoyl-[acp] + Glycine cleavage system H <=> [Glycine cleavage system H]-N6-octanoyl-L-lysine + Acyl-carrier protein (R12428, EC 2.3.1.181). Catalysed by lipoyl(octanoyl) transferase: Marky_0695.
(4) [Glycine cleavage system H]-N6-octanoyl-L-lysine => Dihydrolipoylprotein. [Glycine cleavage system H]-N6-octanoyl-L-lysine + [Fe-S] cluster scaffold protein carrying a [4Fe-4S]2+ cluster + 2 S-Adenosyl-L-methionine + 2 Reduced [2Fe-2S] ferredoxin + 8 H+ <=> Dihydrolipoylprotein + [Fe-S] cluster scaffold protein + 2 Hydrogen sulfide + 4 Fe2+ + 2 L-Methionine + 2 5'-Deoxyadenosine + 2 Oxidized [2Fe-2S] ferredoxin (R12424, EC 2.8.1.8). Catalysed by lipoyl synthase: Marky_0694.

Glycine cleavage system (module M00621, complete in this genome)
(1) Glycine + Lipoylprotein <=> [Protein]-S8-aminomethyldihydrolipoyllysine + CO2 (R03425, EC 1.4.4.2). Catalysed by glycine cleavage system P protein (glycine dehydrogenase) subunit 1: Marky_0787; glycine cleavage system P protein (glycine dehydrogenase) subunit 2: Marky_0788.
(2) [Protein]-S8-aminomethyldihydrolipoyllysine + Tetrahydrofolate <=> Dihydrolipoylprotein + 5,10-Methylenetetrahydrofolate + Ammonia (R04125, EC 2.1.2.10). Catalysed by glycine cleavage system T protein (aminomethyltransferase): Marky_0785.
(3) Dihydrolipoylprotein <=> Lipoylprotein. Dihydrolipoylprotein + NAD+ <=> Lipoylprotein + NADH + H+ (R03815, EC 1.8.1.4). Catalysed by dihydrolipoyl dehydrogenase: Marky_0707, Marky_1857.
(4) From the substrate of step 2: Glycine + Tetrahydrofolate => Ammonia + 5,10-Methylenetetrahydrofolate. Glycine + Tetrahydrofolate + NAD+ <=> 5,10-Methylenetetrahydrofolate + Ammonia + CO2 + NADH + H+ (R01221, EC 1.4.1.27). Catalysed by glycine cleavage system P protein (glycine dehydrogenase) subunit 1: Marky_0787; glycine cleavage system P protein (glycine dehydrogenase) subunit 2: Marky_0788; dihydrolipoyl dehydrogenase: Marky_0707, Marky_1857; glycine cleavage system T protein (aminomethyltransferase): Marky_0785; glycine cleavage system H protein: Marky_0786.

Further reactions
- Links Enzyme N6-(dihydrolipoyl)lysine + 2-Methylpropanoyl-CoA and [Dihydrolipoyllysine-residue (2-methylpropanoyl)transferase] S-(2-methylpropanoyl)dihydrolipoyllysine. 2-Methylpropanoyl-CoA + Enzyme N6-(dihydrolipoyl)lysine <=> CoA + [Dihydrolipoyllysine-residue (2-methylpropanoyl)transferase] S-(2-methylpropanoyl)dihydrolipoyllysine (R02662, EC 2.3.1.168). Catalysed by 2-oxoisovalerate dehydrogenase E2 component (dihydrolipoyl transacylase): Marky_0708.
- Links Enzyme N6-(dihydrolipoyl)lysine + (S)-2-Methylbutanoyl-CoA and [Dihydrolipoyllysine-residue (2-methylpropanoyl)transferase] S-(2-methylbutanoyl)dihydrolipoyllysine. (S)-2-Methylbutanoyl-CoA + Enzyme N6-(dihydrolipoyl)lysine <=> CoA + [Dihydrolipoyllysine-residue (2-methylpropanoyl)transferase] S-(2-methylbutanoyl)dihydrolipoyllysine (R03174, EC 2.3.1.168). Catalysed by 2-oxoisovalerate dehydrogenase E2 component (dihydrolipoyl transacylase): Marky_0708.
- Links Enzyme N6-(dihydrolipoyl)lysine + 3-Methylbutanoyl-CoA and [Dihydrolipoyllysine-residue (2-methylpropanoyl)transferase] S-(3-methylbutanoyl)dihydrolipoyllysine. 3-Methylbutanoyl-CoA + Enzyme N6-(dihydrolipoyl)lysine <=> CoA + [Dihydrolipoyllysine-residue (2-methylpropanoyl)transferase] S-(3-methylbutanoyl)dihydrolipoyllysine (R04097, EC 2.3.1.168). Catalysed by 2-oxoisovalerate dehydrogenase E2 component (dihydrolipoyl transacylase): Marky_0708.
- 2-Oxoglutarate + Thiamin diphosphate => 3-Carboxy-1-hydroxypropyl-ThPP. 2-Oxoglutarate + Thiamin diphosphate <=> 3-Carboxy-1-hydroxypropyl-ThPP + CO2 (R00621, EC 1.2.4.2). Catalysed by 2-oxoglutarate dehydrogenase E1 component: Marky_1855.
- 3-Carboxy-1-hydroxypropyl-ThPP + Enzyme N6-(lipoyl)lysine <=> [Dihydrolipoyllysine-residue succinyltransferase] S-succinyldihydrolipoyllysine + Thiamin diphosphate (R03316, EC 1.2.4.2). Catalysed by 2-oxoglutarate dehydrogenase E1 component: Marky_1855.
- Links Thiamin diphosphate + 3-Methyl-2-oxobutanoic acid and 2-Methyl-1-hydroxypropyl-ThPP. 3-Methyl-2-oxobutanoic acid + Thiamin diphosphate <=> 2-Methyl-1-hydroxypropyl-ThPP + CO2 (R07599, EC 1.2.4.4). Catalysed by 2-oxoisovalerate dehydrogenase E1 component subunit alpha: Marky_0710; 2-oxoisovalerate dehydrogenase E1 component subunit beta: Marky_0709.
- Links 2-Methyl-1-hydroxypropyl-ThPP + Enzyme N6-(lipoyl)lysine and Thiamin diphosphate + [Dihydrolipoyllysine-residue (2-methylpropanoyl)transferase] S-(2-methylpropanoyl)dihydrolipoyllysine. 2-Methyl-1-hydroxypropyl-ThPP + Enzyme N6-(lipoyl)lysine <=> [Dihydrolipoyllysine-residue (2-methylpropanoyl)transferase] S-(2-methylpropanoyl)dihydrolipoyllysine + Thiamin diphosphate (R07600, EC 1.2.4.4). Catalysed by 2-oxoisovalerate dehydrogenase E1 component subunit alpha: Marky_0710; 2-oxoisovalerate dehydrogenase E1 component subunit beta: Marky_0709.
- Links Thiamin diphosphate + 4-Methyl-2-oxopentanoate and 3-Methyl-1-hydroxybutyl-ThPP. 4-Methyl-2-oxopentanoate + Thiamin diphosphate <=> 3-Methyl-1-hydroxybutyl-ThPP + CO2 (R07601, EC 1.2.4.4). Catalysed by 2-oxoisovalerate dehydrogenase E1 component subunit alpha: Marky_0710; 2-oxoisovalerate dehydrogenase E1 component subunit beta: Marky_0709.
- Links 3-Methyl-1-hydroxybutyl-ThPP + Enzyme N6-(lipoyl)lysine and Thiamin diphosphate + [Dihydrolipoyllysine-residue (2-methylpropanoyl)transferase] S-(3-methylbutanoyl)dihydrolipoyllysine. 3-Methyl-1-hydroxybutyl-ThPP + Enzyme N6-(lipoyl)lysine <=> [Dihydrolipoyllysine-residue (2-methylpropanoyl)transferase] S-(3-methylbutanoyl)dihydrolipoyllysine + Thiamin diphosphate (R07602, EC 1.2.4.4). Catalysed by 2-oxoisovalerate dehydrogenase E1 component subunit alpha: Marky_0710; 2-oxoisovalerate dehydrogenase E1 component subunit beta: Marky_0709.
- Links Thiamin diphosphate + (S)-3-Methyl-2-oxopentanoic acid and 2-Methyl-1-hydroxybutyl-ThPP. (S)-3-Methyl-2-oxopentanoic acid + Thiamin diphosphate <=> 2-Methyl-1-hydroxybutyl-ThPP + CO2 (R07603, EC 1.2.4.4). Catalysed by 2-oxoisovalerate dehydrogenase E1 component subunit alpha: Marky_0710; 2-oxoisovalerate dehydrogenase E1 component subunit beta: Marky_0709.
- Links 2-Methyl-1-hydroxybutyl-ThPP + Enzyme N6-(lipoyl)lysine and Thiamin diphosphate + [Dihydrolipoyllysine-residue (2-methylpropanoyl)transferase] S-(2-methylbutanoyl)dihydrolipoyllysine. 2-Methyl-1-hydroxybutyl-ThPP + Enzyme N6-(lipoyl)lysine <=> [Dihydrolipoyllysine-residue (2-methylpropanoyl)transferase] S-(2-methylbutanoyl)dihydrolipoyllysine + Thiamin diphosphate (R07604, EC 1.2.4.4). Catalysed by 2-oxoisovalerate dehydrogenase E1 component subunit alpha: Marky_0710; 2-oxoisovalerate dehydrogenase E1 component subunit beta: Marky_0709.
- [Dihydrolipoyllysine-residue succinyltransferase] S-glutaryldihydrolipoyllysine => Enzyme N6-(dihydrolipoyl)lysine + Glutaryl-CoA. Glutaryl-CoA + Enzyme N6-(dihydrolipoyl)lysine <=> CoA + [Dihydrolipoyllysine-residue succinyltransferase] S-glutaryldihydrolipoyllysine (R02571, EC 2.3.1.61). Catalysed by 2-oxoglutarate dehydrogenase E2 component (dihydrolipoamide succinyltransferase): Marky_1856.
- [Dihydrolipoyllysine-residue succinyltransferase] S-succinyldihydrolipoyllysine => Succinyl-CoA + Enzyme N6-(dihydrolipoyl)lysine. Succinyl-CoA + Enzyme N6-(dihydrolipoyl)lysine <=> CoA + [Dihydrolipoyllysine-residue succinyltransferase] S-succinyldihydrolipoyllysine (R02570, EC 2.3.1.61). Catalysed by 2-oxoglutarate dehydrogenase E2 component (dihydrolipoamide succinyltransferase): Marky_1856.

Modules complete in this genome
- Glycine cleavage system (M00621)
- Pyruvate oxidation, pyruvate => acetyl-CoA (M00307)
- Lipoic acid biosynthesis, plants and bacteria, octanoyl-ACP => dihydrolipoyl-E2/H (M00881)
